One subsystem of Pvulpinum (Penicillium-GEMs), a genome-scale metabolic model of Penicillium vulpinum: 4 reactions and 1 gene.
The model file names no subsystems; reactions are grouped by the subsystem or pathway that their identifiers have in BiGG, VMH, KEGG or MetaCyc, so a group may be only a fragment of its pathway.

reaction | equation | compartment | EC | gene rule | PMID
no name ENZRXN-24102 | nonadecane-2,4,6,8,10,12,14,16,18-nononyl-[acp] -> 2 H2O + 2-[4-(2,4-dihydroxy-6-methylphenyl)-2,4-dioxobutyl]-4,6-dihydroxybenzoyl-[acp] | CCO-CYTOSOL | - | unknown gene | -
no name ENZRXN-24103 | 2-[4-(2,4-dihydroxy-6-methylphenyl)-2,4-dioxobutyl]-4,6-dihydroxybenzoyl-[acp] -> a holo-[acyl-carrier protein] + bikisocoumarin | CCO-CYTOSOL | - | unknown gene | -
no name ENZRXN-24098 | 3,5,7,9,11,13-hexaoxotetradecanoyl-[acp] -> 2,4-dihydroxy 6-(2,4,6-trioxoheptyl)benzoyl-[acp] + H2O | CCO-CYTOSOL | - | PENSP8T00000004279 | -
no name ENZRXN-24099 | 2,4-dihydroxy 6-(2,4,6-trioxoheptyl)benzoyl-[acp] + NAD(P)H + H+ -> a holo-[acyl-carrier protein] + NAD(P)+ + citreoisocoumarin | CCO-CYTOSOL | - | PENSP8T00000004279 | -

Subsystem: citreoisocoumarin and bikisocoumarin biosynthesis